Alpha-ribazole biosynthesis in Fictibacillus macauensis ZFHKF-1

Class: Nucleoside biosynthesis. Proteins placed by automatic annotation (unreviewed entries).

Sub-pathway: alpha-ribazole from 5,6-dimethylbenzimidazole
Step 1 of 2: nicotinate-nucleotide--dimethylbenzimidazole phosphoribosyltransferase (EC 2.4.2.21). Genes: cobT (A374_05731, I8UHY0)
  5,6-dimethylbenzimidazole + nicotinate beta-D-ribonucleotide = alpha-ribazole 5'-phosphate + nicotinate + H(+) [RHEA:11196]
